A KEGG organism pathway
Organism: Mycobacterium vicinigordonae (Prokaryotes > Bacteria > Actinomycetota > Mycobacterium)
Projected from a reference pathway through KEGG orthologs, so not all of it need apply to this organism.

Reaction sequence 1 (genes listed for only part of it):
(1) L-Aspartate => 4-Phospho-L-aspartate. ATP + L-Aspartate <=> ADP + 4-Phospho-L-aspartate (R00480, EC 2.7.2.4). Catalysed by aspartate kinase: H0P51_26715.
(2) 4-Phospho-L-aspartate => L-Aspartate 4-semialdehyde. L-Aspartate 4-semialdehyde + Orthophosphate + NADP+ <=> 4-Phospho-L-aspartate + NADPH + H+ (R02291, EC 1.2.1.11). Catalysed by aspartate-semialdehyde dehydrogenase: H0P51_26710.
(3) L-Aspartate 4-semialdehyde <=> L-Homoserine. L-Homoserine + NAD+ <=> L-Aspartate 4-semialdehyde + NADH + H+ (R01773, EC 1.1.1.3). Catalysed by homoserine dehydrogenase: H0P51_20500. Alternatively: L-Homoserine + NADP+ <=> L-Aspartate 4-semialdehyde + NADPH + H+ (R01775, EC 1.1.1.3). Catalysed by homoserine dehydrogenase: H0P51_20500.
(4) L-Homoserine <=> O-Succinyl-L-homoserine. Succinyl-CoA + L-Homoserine <=> CoA + O-Succinyl-L-homoserine (R01777, EC 2.3.1.46). Catalysed by homoserine O-acetyltransferase/O-succinyltransferase: H0P51_05875.
(5) O-Succinyl-L-homoserine => L-Cystathionine. O-Succinyl-L-homoserine + L-Cysteine <=> L-Cystathionine + Succinate (R03260, EC 2.5.1.48). Catalysed by cystathionine gamma-synthase: H0P51_22365.
(6) From the product of step 3: L-Homoserine => O-Phospho-L-homoserine. ATP + L-Homoserine <=> ADP + O-Phospho-L-homoserine (R01771, EC 2.7.1.39). Catalysed by homoserine kinase: H0P51_20490.
(7) O-Phospho-L-homoserine => L-Cystathionine. Reaction R13363. No gene is listed for this step.
(8) L-Cystathionine => L-Homocysteine. L-Cystathionine + H2O <=> L-Homocysteine + Ammonia + Pyruvate (R01286, EC 4.4.1.13). Catalysed by cysteine-S-conjugate beta-lyase: H0P51_17675.
(9) L-Homocysteine => L-Methionine. 5-Methyltetrahydrofolate + L-Homocysteine <=> Tetrahydrofolate + L-Methionine (R00946, EC 2.1.1.13). Catalysed by 5-methyltetrahydrofolate--homocysteine methyltransferase: metH (H0P51_16590). Alternatively: 5-Methyltetrahydropteroyltri-L-glutamate + L-Homocysteine <=> Tetrahydropteroyltri-L-glutamate + L-Methionine (R04405, EC 2.1.1.14). Catalysed by 5-methyltetrahydropteroyltriglutamate--homocysteine methyltransferase: metE (H0P51_22040).

Reaction sequence 2:
(1) L-Methionine => S-Adenosyl-L-methionine. Orthophosphate + Diphosphate + S-Adenosyl-L-methionine <=> ATP + L-Methionine + H2O (R00177, EC 2.5.1.6). Catalysed by S-adenosylmethionine synthetase: H0P51_11985.
(2) S-Adenosyl-L-methionine => S-Adenosyl-L-homocysteine. S-Adenosyl-L-methionine + DNA cytosine <=> S-Adenosyl-L-homocysteine + 5-Methylcytosine in DNA (R04858, EC 2.1.1.37). Catalysed by DNA (cytosine-5)-methyltransferase 1: H0P51_06855.
(3) S-Adenosyl-L-homocysteine => L-Homocysteine. S-Adenosyl-L-homocysteine + H2O <=> Adenosine + L-Homocysteine (R00192, EC 3.13.2.1). Catalysed by adenosylhomocysteinase: H0P51_06425.
(4) L-Serine + L-Homocysteine => L-Cystathionine. L-Serine + L-Homocysteine <=> L-Cystathionine + H2O (R01290, EC 4.2.1.22). Catalysed by cystathionine beta-synthase: H0P51_22375.

Reaction sequence 3:
(1) L-Serine <=> O-Acetyl-L-serine. L-Serine + Acetyl-CoA <=> O-Acetyl-L-serine + CoA (R00586, EC 2.3.1.30). Catalysed by serine O-acetyltransferase: cysE (H0P51_18360), H0P51_22925.
(2) O-Acetyl-L-serine + Hydrogen sulfide => L-Cysteine. O-Acetyl-L-serine + Hydrogen sulfide <=> L-Cysteine + Acetate (R00897, EC 2.5.1.47). Catalysed by cysteine synthase: cysK (H0P51_18355).

Further reactions:
S-Adenosylmethioninamine => 5'-Methylthioadenosine. S-Adenosylmethioninamine + Putrescine <=> 5'-Methylthioadenosine + Spermidine (R01920, EC 2.5.1.16). Catalysed by spermidine synthase: H0P51_27505.
5'-Methylthioadenosine => S-Methyl-5-thio-D-ribose 1-phosphate. 5'-Methylthioadenosine + Orthophosphate <=> Adenine + S-Methyl-5-thio-D-ribose 1-phosphate (R01402, EC 2.4.2.28). Catalysed by 5'-methylthioadenosine phosphorylase: H0P51_04400; purine-nucleoside/S-methyl-5'-thioadenosine phosphorylase / adenosine deaminase: pgeF (H0P51_16795).
S-Methyl-5-thio-D-ribose 1-phosphate <=> S-Methyl-5-thio-D-ribulose 1-phosphate (R04420, EC 5.3.1.23). Catalysed by methylthioribose-1-phosphate isomerase: mtnA (H0P51_04160).
Methanethiol => L-Methionine. O-Acetyl-L-homoserine + Methanethiol <=> L-Methionine + Acetate (R00651, EC 2.5.1.49). Catalysed by O-acetylhomoserine (thiol)-lyase: H0P51_05880.
L-Homoserine => O-Acetyl-L-homoserine. Acetyl-CoA + L-Homoserine <=> CoA + O-Acetyl-L-homoserine (R01776, EC 2.3.1.31). Catalysed by homoserine O-acetyltransferase/O-succinyltransferase: H0P51_05875.
O-Acetyl-L-homoserine => L-Homocysteine. O-Acetyl-L-homoserine + Hydrogen sulfide <=> L-Homocysteine + Acetate (R01287, EC 2.5.1.49). Catalysed by O-acetylhomoserine (thiol)-lyase: H0P51_05880.
O-Acetyl-L-homoserine => L-Homocysteine. O-Acetyl-L-homoserine + Thiosulfate + Thioredoxin + H+ <=> L-Homocysteine + Sulfite + Thioredoxin disulfide + Acetate (R02026). Catalysed by cystathionine gamma-synthase: H0P51_22365; O-acetylhomoserine (thiol)-lyase: H0P51_05880.
O-Acetyl-L-homoserine => L-Cystathionine. O-Acetyl-L-homoserine + L-Cysteine <=> L-Cystathionine + Acetate (R03217, EC 2.5.1.48). Catalysed by cystathionine gamma-synthase: H0P51_22365.
O-Succinyl-L-homoserine => 2-Oxobutanoate. O-Succinyl-L-homoserine + H2O <=> 2-Oxobutanoate + Succinate + Ammonia (R00999, EC 2.5.1.48). Catalysed by cystathionine gamma-synthase: H0P51_22365.
2-Oxobutanoate <=> (S)-2-Aminobutanoate. (S)-2-Aminobutanoate + 2-Oxoglutarate <=> 2-Oxobutanoate + L-Glutamate (R10991, EC 2.6.1.42). Catalysed by branched-chain amino acid aminotransferase: H0P51_17070.
(S)-2-Aminobutanoate => gamma-L-Glutamyl-L-2-aminobutyrate. ATP + L-Glutamate + (S)-2-Aminobutanoate <=> ADP + Orthophosphate + gamma-L-Glutamyl-L-2-aminobutyrate (R10993, EC 6.3.2.2). Catalysed by glutamate---cysteine ligase: egtA (H0P51_26690).
O-Succinyl-L-homoserine => L-Homocysteine. O-Succinyl-L-homoserine + Hydrogen sulfide <=> L-Homocysteine + Succinate (R01288, EC 2.5.1.48, 2.5.1.-). Catalysed by cystathionine gamma-synthase: H0P51_22365; O-succinylhomoserine sulfhydrylase: H0P51_03550.
L-Cysteine <=> Pyruvate. L-Cysteine + H2O <=> Hydrogen sulfide + Pyruvate + Ammonia (R00782, EC 4.4.1.13, 4.4.1.28). Catalysed by cysteine-S-conjugate beta-lyase: H0P51_17675; L-cysteine desulfidase: H0P51_26405.
Mercaptopyruvate => Pyruvate. Mercaptopyruvate + Thioredoxin <=> Hydrogen sulfide + Pyruvate + Thioredoxin disulfide (R03105, EC 2.8.1.2). Catalysed by thiosulfate/3-mercaptopyruvate sulfurtransferase: H0P51_06190, H0P51_17625, H0P51_24865.
L-Cystine => Thiocysteine. L-Cystine + H2O <=> Pyruvate + Ammonia + Thiocysteine (R02408, EC 4.4.1.13). Catalysed by cysteine-S-conjugate beta-lyase: H0P51_17675.
O-Phospho-L-serine <=> 3-Phosphonooxypyruvate. O-Phospho-L-serine + 2-Oxoglutarate <=> 3-Phosphonooxypyruvate + L-Glutamate (R04173, EC 2.6.1.52). Catalysed by phosphoserine aminotransferase: H0P51_23815.
3-Phosphonooxypyruvate <=> 3-Phospho-D-glycerate. 3-Phospho-D-glycerate + NAD+ <=> 3-Phosphonooxypyruvate + NADH + H+ (R01513, EC 1.1.1.95). Catalysed by D-3-phosphoglycerate dehydrogenase / 2-oxoglutarate reductase: H0P51_05315, H0P51_08320, H0P51_09410.
O-Phospho-L-serine => L-Cysteine. O-Phospho-L-serine + Hydrogen sulfide <=> L-Cysteine + Orthophosphate (R07274, EC 2.5.1.47). Catalysed by cysteine synthase: cysK.
(2R)-3-Sulfolactate <=> 3-Sulfopyruvate. (2R)-3-Sulfolactate + NAD+ <=> 3-Sulfopyruvate + NADH + H+ (R07136, EC 1.1.1.37). Catalysed by malate dehydrogenase: H0P51_21245.

Name of this pathway: Cysteine and methionine metabolism - Mycobacterium vicinigordonae
KEGG pathway mgor00270
Class: Metabolism > Amino acid metabolism

Cysteine and methionine are sulfur-containing amino acids. Cysteine is synthesized from serine through different pathways in different organism groups. In bacteria and plants, cysteine is converted from serine (via acetylserine) by transfer of hydrogen sulfide. In animals, methionine-derived homocysteine is used as sulfur source and its condensation product with serine (cystathionine) is converted to cysteine. Cysteine is metabolized to pyruvate in multiple routes. Methionine is an essential amino acid, which animals cannot synthesize. In bacteria and plants, methionine is synthesized from aspartate. S-Adenosylmethionine (SAM), synthesized from methionine and ATP, is a methyl group donor in many important transfer reactions including DNA methylation for regulation of gene expression. SAM may also be used to regenerate methionine in the methionine salvage pathway.

Modules complete in this genome:
Cysteine biosynthesis, serine => cysteine (M00021)
Methionine degradation (M00035)
Methionine biosynthesis, aspartate => homoserine => methionine (M00017)
